Organism: Digitaria exilis
Source: MapMan bin assignment (PLAZA 5.0)

Genes assigned to this bin (5):
Dexi2A01G0002640, Dexi2B01G0002460, Dexi9A01G0006740, Dexi9B01G0006640, DexiUA01G0014040

MapMan bin: External stimuli response > virus > virus infection > susceptibility factor (EXA1)
Identifier: 26.11.3.1
Parent bin: External stimuli response > virus > virus infection
